Organism: Actinopolyspora erythraea YIM 90600, genome GCF_002263515.1 (Actinomycetota); 1 of 7 orthologous groups of one pathway present.

- DotG, Type IVB secretion/DNA transfer system protein DotG/IcmE, contains pentapeptide repeats (COG1357): CDG81_RS03625 (WP_216628661.1, 320 aa), CDG81_RS17035 (WP_043578208.1, 277 aa)
Not found in this genome: DotC (COG6034), DotD (COG6035), DotE (COG6036), DotF (COG6037), DotH (COG6038), DotN (COG6039)

Pathway or system: Type IVB secretion/DNA transfer system.
